Glyoxylate and dicarboxylate metabolism in unclassified Clostridiales 3 (metagenomic species pangenome msp_1712)
Subsystem of Gut microbiome atlas model msp_1712, a genome-scale metabolic model of unclassified Clostridiales 3 (metagenomic species pangenome msp_1712). It holds 6 reactions.
The model file names no subsystems; reactions are grouped by the subsystem or pathway that their identifiers have in BiGG, VMH, KEGG or MetaCyc, so a group may be only a fragment of its pathway.

- 4-Hydroxy-2-oxoglutarate → Pyruvate + Glyoxalate in the cytosol. 4-Hydroxy-2-oxoglutarate glyoxylate-lyase (EC 4.1.3.16, 4.1.1.3, 4.1.2.14), no gene assigned.
- NADH + Glyoxalate + H+ → NAD + Glycolate in the cytosol. Glycolate:NAD+ oxidoreductase (EC 1.1.1.26, 1.1.1.29), no gene assigned.
- O2 + Glycolate → H2O2 + Glyoxalate in the cytosol. (S)-2-Hydroxy-acid:oxygen 2-oxidoreductase (EC 1.1.3.15), no gene assigned.
- NAD + 1,2-Ethanediol ⇌ NADH + H+ + Glycolaldehyde in the cytosol. Glycol:NAD+ oxidoreductase (EC 1.1.1.77), no gene assigned.
- H2O + NAD + Glycolaldehyde → NADH + 2 H+ + Glycolate in the cytosol. glycolaldehyde:NAD+ oxidoreductase (EC 1.2.1.21), no gene assigned.
- 2-Oxoglutarate + L-Glutamine + 2 H+ + 2 Reducedferredoxin → 2 L-Glutamate + 2 Oxidizedferredoxin in the cytosol. L-Glutamate:ferredoxin oxidoreductase (transaminating) (EC 1.4.7.1), no gene assigned.